FAD biosynthesis in Streptococcus bovimastitidis

Class: Cofactor biosynthesis. Proteins placed by automatic annotation (unreviewed entries).

Sub-pathway: FAD from FMN
Step 1 of 1: FAD synthase (EC 2.7.7.2); riboflavin kinase (EC 2.7.1.26). Genes: A9Q68_02325 (A0A1L8MNR2)
  FMN + ATP + H(+) = FAD + diphosphate [RHEA:17237]
  riboflavin + ATP = FMN + ADP + H(+) [RHEA:14357]
